Fatty acid biosynthesis in Nocardioides silvaticus

Class: Lipid metabolism. Proteins placed by automatic annotation (unreviewed entries).

Member: beta-ketoacyl-[acyl-carrier-protein] synthase III (EC 2.3.1.180). Genes: fabH (DJ010_20795, A0A316TBF2)
  malonyl-[ACP] + acetyl-CoA + H(+) = 3-oxobutanoyl-[ACP] + CO2 + CoA [RHEA:12080]
Other members. Genes: acpP (DJ010_20800, A0A316TEZ1)
